A KEGG organism pathway
Organism: Weeksella virosa (Prokaryotes > Bacteria > Bacteroidota > Weeksella)
Genes are placed on KEGG's reference pathway by orthology. The organism may not use every step.

## Interactions and regulation (reference wiring, genes placed by orthology)
  Orthophosphate is linked to Weevi_0677 [phoR]/Weevi_1174 [phoR] (relation type not given).
  Weevi_0677 [phoR]/Weevi_1174 [phoR] activates Weevi_1173 [phoB1] by phosphorylation.

## Genes
  Weevi_0677: integral membrane sensor signal transduction histidine kinase [K07636; EC 2.7.13.3]
  Weevi_1174: integral membrane sensor signal transduction histidine kinase [K07636; EC 2.7.13.3]
  Weevi_1173: two component transcriptional regulator, winged helix family [K07658]
  Weevi_0001: Chromosomal replication initiator protein dnaA [K02313]
  Weevi_0523: TonB-dependent receptor plug [K19611]
  Weevi_0482: integral membrane sensor signal transduction histidine kinase [K13532; EC 2.7.13.3]
  Weevi_1214: glutamine synthetase catalytic region protein [K01915; EC 6.3.1.2]
  Weevi_1938: acetyl-CoA acetyltransferase [K00626; EC 2.3.1.9]
  Weevi_2038: RNA polymerase, sigma 54 subunit, RpoN [K03092]
  Weevi_2101: Glutaminase [K01425; EC 3.5.1.2]
  Weevi_0830: cytochrome c oxidase, cbb3-type, subunit I [K15862; EC 7.1.1.9]
  Weevi_0828: cytochrome c class I [K00406]
  Weevi_1833: cytochrome bd ubiquinol oxidase subunit I [K00425; EC 7.1.1.7]
  Weevi_1834: cytochrome bd ubiquinol oxidase subunit II [K00426; EC 7.1.1.7]
  Weevi_1799: outer membrane efflux protein [K12340]
  Weevi_1082: polysaccharide export protein [K01991]
  Weevi_0595: polysaccharide export outer membrane protein [K01991]
  Weevi_0002: protein tyrosine phosphatase [K25307; EC 3.1.3.48]
  Weevi_1081: capsular exopolysaccharide family [K16692; EC 2.7.10.3]
  Weevi_0594: capsular exopolysaccharide family [K16692; EC 2.7.10.3]
  Weevi_0613: UDP-N-acetylglucosamine 2-epimerase [K01791; EC 5.1.3.14]
  Weevi_1846: RNA polymerase, sigma-24 subunit, ECF subfamily [K23514]
  Weevi_1847: anti-FecI sigma factor, FecR [K07165]

The pathway described above: Two-component system - Weeksella virosa
KEGG pathway wvi02020
Class: Environmental Information Processing > Signal transduction
